# ABC transporters - Cebus imitator (Panamanian white-faced capuchin)
KEGG pathway cimi02010
Organism: Cebus imitator (Panamanian white-faced capuchin) (Eukaryotes > Animals > Mammals > Primates)
Derived from the reference map by orthology, which does not show that the pathway is active here.
Class: Environmental Information Processing > Membrane transport

Genes
- CFTR (108308994): cystic fibrosis transmembrane conductance regulator isoform X1 [K05031; EC 5.6.1.6]
- ABCC8 (108302262): ATP-binding cassette subfamily C (CFTR/MRP) member 8 [K05032]
- ABCC9 (108300256): ATP-binding cassette sub-family C member 9 isoform X2 [K05033]
- ABCA1 (108303831): phospholipid-transporting ATPase ABCA1 isoform X1 [K05641]
- ABCA2 (108287249): ATP-binding cassette, subfamily A (ABC1), member 2 [K05642]
- ABCA4 (108315032): ATP-binding cassette, subfamily A (ABC1), member 4 [K05644]
- ABCA7 (108293135): ATP-binding cassette, subfamily A (ABC1), member 7 [K05645]
- ABCA12 (108308924): ATP-binding cassette, subfamily A (ABC1), member 12 [K05646]
- ABCA13 (108284173): ATP binding cassette, subfamily A (ABC1), member 13 [K05647]
- ABCA5 (108281675): ATP-binding cassette, subfamily A (ABC1), member 5 [K05648]
- ABCA6 (108281682): ATP-binding cassette, subfamily A (ABC1), member 6 [K05649]
- 108281672: ATP-binding cassette, subfamily A (ABC1), member 8 [K05650]
- 108281683: ATP-binding cassette, subfamily A (ABC1), member 10 [K05652]
- TAP1 (108300077): antigen peptide transporter 1 [K05653; EC 7.4.2.14]
- TAP2 (108300082): antigen peptide transporter 2 isoform X1 [K05654; EC 7.4.2.14]
- ABCB8 (108297726): ATP-binding cassette, subfamily B (MDR/TAP), member 8 [K05655]
- ABCB9 (108315176): ATP-binding cassette, subfamily B (MDR/TAP), member 9 [K05656]
- ABCB10 (108302768): ATP-binding cassette, subfamily B (MDR/TAP), member 10 [K05657]
- ABCB1 (108309914): ATP-dependent translocase ABCB1 [K05658; EC 7.6.2.2]
- ABCB4 (108309913): phosphatidylcholine translocator ABCB4 isoform X1 [K05659; EC 7.6.2.2]
- ABCB5 (108303185): ATP-binding cassette, subfamily B (MDR/TAP), member 5 [K05660]
- ABCB6 (108309089): ATP-binding cassette, subfamily B (MDR/TAP), member 6 [K05661]
- ABCB7 (108294234): ATP-binding cassette, subfamily B (MDR/TAP), member 7 [K05662]
- ABCB11 (108297039): bile salt export pump isoform X1 [K05664]
- ABCC1 (108307652): multidrug resistance-associated protein 1 [K05665; EC 7.6.2.3]
- ABCC2 (108306383): canalicular multispecific organic anion transporter 1 isoform X1 [K05666]
- ABCC3 (108312312): canalicular multispecific organic anion transporter 2 isoform X1 [K05667]
- ABCC5 (108311066): ATP-binding cassette, subfamily C (CFTR/MRP), member 5 [K05668]
- ABCC6 (108307685): ATP-binding cassette, subfamily C (CFTR/MRP), member 6 [K05669]
- 108312103: ATP-binding cassette, subfamily C (CFTR/MRP), member 13 [K05670]
- ABCC11 (108305496): ATP-binding cassette, subfamily C (CFTR/MRP), member 11 [K05671]
- ABCC12 (108305416): ATP-binding cassette, subfamily C (CFTR/MRP), member 12 [K05672]
- ABCC4 (108314608): multidrug resistance-associated protein 4 isoform X1 [K05673]
- ABCC10 (108317129): ATP-binding cassette, subfamily C (CFTR/MRP), member 10 [K05674]
- ABCD1 (108294745): ATP-binding cassette sub-family D member 1 [K05675; EC 7.6.2.4]
- ABCD2 (108292114): ATP-binding cassette sub-family D member 2 isoform X1 [K05676; EC 7.6.2.4]
- 108295328: ATP-binding cassette sub-family D member 3 isoform X1 [K05677; EC 7.6.2.4]
- ABCD4 (108304469): lysosomal cobalamin transporter ABCD4 isoform X1 [K05678; EC 7.6.2.8]
- ABCG1 (108311228): ATP-binding cassette sub-family G member 1 isoform X1 [K05679]
- ABCG4 (108300635): ATP-binding cassette, subfamily G (WHITE), member 4 [K05680]
- ABCG2 (108315666): broad substrate specificity ATP-binding cassette transporter ABCG2 [K05681]
- ABCG5 (108315494): ATP-binding cassette sub-family G member 5 isoform X1 [K05683]
- ABCG8 (108315493): ATP-binding cassette sub-family G member 8 [K05684]
- DEFB1 (108293127): beta-defensin 1 [K23125]
